Acetyl-CoA biosynthesis in Mesorhizobium prunaredense

Class: Metabolic intermediate biosynthesis. Proteins placed by automatic annotation (unreviewed entries).

Sub-pathway: acetyl-CoA from acetate
Step 1 of 2: acetate kinase (EC 2.7.2.1). Genes: ackA (BQ8794_130263, A0A1R3V1M3), ackA (BQ8794_30212, A0A1R3VA22)
  acetate + ATP = acetyl phosphate + ADP [RHEA:11352]
